D-ribose degradation in Clostridium putrefaciens

Class: Carbohydrate metabolism. Proteins placed by automatic annotation (unreviewed entries).

Sub-pathway: D-ribose 5-phosphate from beta-D-ribopyranose
Step 2 of 2: ribokinase (EC 2.7.1.15). Genes: rbsK (NCTC9836_02471, A0A381JCE4)
  D-ribose + ATP = D-ribose 5-phosphate + ADP + H(+) [RHEA:13697]
